PHAs Metabolism in Lysinimicrobium subtropicum NBRC 109396
Subsystem of EMBL GEMs Lysinimicrobium subtropicum NBRC 109396, a genome-scale metabolic model of Lysinimicrobium subtropicum NBRC 109396. It holds 8 reactions and 1 gene.
The model file names no subsystems; reactions are grouped by the subsystem or pathway that their identifiers have in BiGG, VMH, KEGG or MetaCyc, so a group may be only a fragment of its pathway.

1. 3 Hydroxyacyl ACPCoA Transacylase
   (R)-3-Hydroxydodecanoyl-[acyl-carrier protein] + Coenzyme A <-> Acyl carrier protein + (R)-3-Hydroxydodecanoyl-CoA  (cytosol)

2. 3 Hydroxyacyl ACPCoA Transacylase
   (R)-3-Hydroxytetradecanoyl-[acyl-carrier protein] + Coenzyme A <-> Acyl carrier protein + (R)-3-hydroxytetradecanoyl-coa  (cytosol)

3. 3 Hydroxyacyl ACPCoA Transacylase
   (R)-3-Hydroxyhexanoyl-[acyl-carrier protein] + Coenzyme A <-> Acyl carrier protein + (R)-Hydroxyhexanoyl-CoA  (cytosol)

4. 3 Hydroxyacyl ACPCoA Transacylase
   (R)-3-Hydroxyoctanoyl-[acyl-carrier protein] + Coenzyme A <-> Acyl carrier protein + (R)-Hydroxyoctanoyl-CoA  (cytosol)

5. 3R  3 Hydroxyacyl CoANADP oxidoreductase, EC 1.1.1.36
   3-Oxooctanoyl-CoA + H+ + Nicotinamide adenine dinucleotide phosphate - reduced <-> Nicotinamide adenine dinucleotide phosphate + (R)-Hydroxyoctanoyl-CoA  (cytosol)
   Genes: WP_062306452.1

6. 3R  3 Hydroxyacyl CoANADP oxidoreductase, EC 1.1.1.36
   3-Oxohexanoyl-CoA + H+ + Nicotinamide adenine dinucleotide phosphate - reduced <-> Nicotinamide adenine dinucleotide phosphate + (R)-Hydroxyhexanoyl-CoA  (cytosol)
   Genes: WP_062306452.1

7. 3R  3 Hydroxyacyl CoANADP oxidoreductase, EC 1.1.1.36
   3-Oxotetradecanoyl-CoA + H+ + Nicotinamide adenine dinucleotide phosphate - reduced <-> Nicotinamide adenine dinucleotide phosphate + (R)-3-hydroxytetradecanoyl-coa  (cytosol)
   Genes: WP_062306452.1

8. R  Hydroxyacyl CoANADP oxidoreductase
   3-Oxododecanoyl-CoA + H+ + Nicotinamide adenine dinucleotide phosphate - reduced <-> Nicotinamide adenine dinucleotide phosphate + (R)-3-Hydroxydodecanoyl-CoA  (cytosol)
   Genes: WP_062306452.1